LOC_Os01g66270 targets (part 9 of 9)
Oryza sativa Japonica Group, PlantRegMap

Genes with the motif in their promoter, continued:
LOC_Os11g29300, LOC_Os11g29330, LOC_Os11g29340, LOC_Os11g29350, LOC_Os11g29360, LOC_Os11g29370, LOC_Os11g29380, LOC_Os11g29390, LOC_Os11g29400, LOC_Os11g29420, LOC_Os11g29440, LOC_Os11g29480, LOC_Os11g29490, LOC_Os11g29540, LOC_Os11g29580, LOC_Os11g29620, LOC_Os11g29670, LOC_Os11g29700, LOC_Os11g29750, LOC_Os11g29760, LOC_Os11g29800, LOC_Os11g29810, LOC_Os11g29850, LOC_Os11g29900, LOC_Os11g30030,
LOC_Os11g30040, LOC_Os11g30080, LOC_Os11g30140, LOC_Os11g30180, LOC_Os11g30210, LOC_Os11g30320, LOC_Os11g30450, LOC_Os11g30530, LOC_Os11g30552, LOC_Os11g30590, LOC_Os11g30640, LOC_Os11g30690, LOC_Os11g30720, LOC_Os11g30780, LOC_Os11g30880, LOC_Os11g30930, LOC_Os11g30950, LOC_Os11g31020, LOC_Os11g31060, LOC_Os11g31150, LOC_Os11g31200, LOC_Os11g31220, LOC_Os11g31230, LOC_Os11g31420, LOC_Os11g31470,
LOC_Os11g31490, LOC_Os11g31500, LOC_Os11g31510, LOC_Os11g31590, LOC_Os11g31600, LOC_Os11g31630, LOC_Os11g31660, LOC_Os11g31690, LOC_Os11g31760, LOC_Os11g31780, LOC_Os11g31800, LOC_Os11g31880, LOC_Os11g31920, LOC_Os11g32010, LOC_Os11g32040, LOC_Os11g32050, LOC_Os11g32100, LOC_Os11g32150, LOC_Os11g32170, LOC_Os11g32210, LOC_Os11g32250, LOC_Os11g32280, LOC_Os11g32310, LOC_Os11g32320, LOC_Os11g32350,
LOC_Os11g32360, LOC_Os11g32369, LOC_Os11g32380, LOC_Os11g32410, LOC_Os11g32440, LOC_Os11g32480, LOC_Os11g32520, LOC_Os11g32560, LOC_Os11g32620, LOC_Os11g32630, LOC_Os11g32640, LOC_Os11g32650, LOC_Os11g32710, LOC_Os11g32740, LOC_Os11g32790, LOC_Os11g32810, LOC_Os11g32820, LOC_Os11g32870, LOC_Os11g32890, LOC_Os11g32920, LOC_Os11g32930, LOC_Os11g32950, LOC_Os11g32990, LOC_Os11g33050, LOC_Os11g33100,
LOC_Os11g33134, LOC_Os11g33160, LOC_Os11g33170, LOC_Os11g33180, LOC_Os11g33190, LOC_Os11g33200, LOC_Os11g33210, LOC_Os11g33220, LOC_Os11g33250, LOC_Os11g33270, LOC_Os11g33330, LOC_Os11g33380, LOC_Os11g33440, LOC_Os11g33934, LOC_Os11g34010, LOC_Os11g34120, LOC_Os11g34210, LOC_Os11g34220, LOC_Os11g34230, LOC_Os11g34240, LOC_Os11g34250, LOC_Os11g34280, LOC_Os11g34300, LOC_Os11g34305, LOC_Os11g34330,
LOC_Os11g34360, LOC_Os11g34364, LOC_Os11g34450, LOC_Os11g34460, LOC_Os11g34480, LOC_Os11g34560, LOC_Os11g34624, LOC_Os11g34660, LOC_Os11g34700, LOC_Os11g34710, LOC_Os11g34750, LOC_Os11g34840, LOC_Os11g34860, LOC_Os11g34870, LOC_Os11g34950, LOC_Os11g34960, LOC_Os11g35050, LOC_Os11g35060, LOC_Os11g35070, LOC_Os11g35090, LOC_Os11g35100, LOC_Os11g35110, LOC_Os11g35130, LOC_Os11g35180, LOC_Os11g35240,
LOC_Os11g35320, LOC_Os11g35340, LOC_Os11g35350, LOC_Os11g35360, LOC_Os11g35410, LOC_Os11g35430, LOC_Os11g35490, LOC_Os11g35550, LOC_Os11g35590, LOC_Os11g35600, LOC_Os11g35620, LOC_Os11g35660, LOC_Os11g35680, LOC_Os11g35740, LOC_Os11g35762, LOC_Os11g35770, LOC_Os11g35790, LOC_Os11g35830, LOC_Os11g35870, LOC_Os11g35890, LOC_Os11g35900, LOC_Os11g35940, LOC_Os11g35970, LOC_Os11g36010, LOC_Os11g36030,
LOC_Os11g36050, LOC_Os11g36070, LOC_Os11g36170, LOC_Os11g36200, LOC_Os11g36260, LOC_Os11g36270, LOC_Os11g36300, LOC_Os11g36350, LOC_Os11g36380, LOC_Os11g36420, LOC_Os11g36430, LOC_Os11g36440, LOC_Os11g36450, LOC_Os11g36460, LOC_Os11g36480, LOC_Os11g36570, LOC_Os11g36600, LOC_Os11g36660, LOC_Os11g36740, LOC_Os11g36760, LOC_Os11g36800, LOC_Os11g36840, LOC_Os11g36890, LOC_Os11g36900, LOC_Os11g36910,
LOC_Os11g36940, LOC_Os11g36980, LOC_Os11g37010, LOC_Os11g37070, LOC_Os11g37130, LOC_Os11g37190, LOC_Os11g37250, LOC_Os11g37290, LOC_Os11g37300, LOC_Os11g37330, LOC_Os11g37340, LOC_Os11g37360, LOC_Os11g37400, LOC_Os11g37480, LOC_Os11g37510, LOC_Os11g37540, LOC_Os11g37560, LOC_Os11g37680, LOC_Os11g37710, LOC_Os11g37720, LOC_Os11g37740, LOC_Os11g37900, LOC_Os11g37910, LOC_Os11g37980, LOC_Os11g37990,
LOC_Os11g38020, LOC_Os11g38030, LOC_Os11g38040, LOC_Os11g38070, LOC_Os11g38100, LOC_Os11g38130, LOC_Os11g38150, LOC_Os11g38170, LOC_Os11g38180, LOC_Os11g38280, LOC_Os11g38350, LOC_Os11g38370, LOC_Os11g38390, LOC_Os11g38400, LOC_Os11g38410, LOC_Os11g38470, LOC_Os11g38510, LOC_Os11g38540, LOC_Os11g38550, LOC_Os11g38590, LOC_Os11g38620, LOC_Os11g38630, LOC_Os11g38640, LOC_Os11g38670, LOC_Os11g38680,
LOC_Os11g38710, LOC_Os11g38810, LOC_Os11g38830, LOC_Os11g38850, LOC_Os11g38920, LOC_Os11g38930, LOC_Os11g38959, LOC_Os11g39030, LOC_Os11g39050, LOC_Os11g39060, LOC_Os11g39070, LOC_Os11g39079, LOC_Os11g39100, LOC_Os11g39110, LOC_Os11g39120, LOC_Os11g39220, LOC_Os11g39360, LOC_Os11g39380, LOC_Os11g39390, LOC_Os11g39460, LOC_Os11g39568, LOC_Os11g39580, LOC_Os11g39609, LOC_Os11g39618, LOC_Os11g39630,
LOC_Os11g39640, LOC_Os11g39660, LOC_Os11g39670, LOC_Os11g39690, LOC_Os11g39750, LOC_Os11g39760, LOC_Os11g39770, LOC_Os11g39780, LOC_Os11g39820, LOC_Os11g39830, LOC_Os11g39840, LOC_Os11g39860, LOC_Os11g39890, LOC_Os11g39940, LOC_Os11g40030, LOC_Os11g40040, LOC_Os11g40060, LOC_Os11g40080, LOC_Os11g40090, LOC_Os11g40140, LOC_Os11g40200, LOC_Os11g40249, LOC_Os11g40270, LOC_Os11g40330, LOC_Os11g40350,
LOC_Os11g40360, LOC_Os11g40370, LOC_Os11g40390, LOC_Os11g40400, LOC_Os11g40420, LOC_Os11g40480, LOC_Os11g40490, LOC_Os11g40500, LOC_Os11g40520, LOC_Os11g40560, LOC_Os11g40620, LOC_Os11g40680, LOC_Os11g40740, LOC_Os11g40760, LOC_Os11g40770, LOC_Os11g40790, LOC_Os11g40820, LOC_Os11g40960, LOC_Os11g41000, LOC_Os11g41090, LOC_Os11g41130, LOC_Os11g41140, LOC_Os11g41150, LOC_Os11g41160, LOC_Os11g41230,
LOC_Os11g41240, LOC_Os11g41350, LOC_Os11g41540, LOC_Os11g41550, LOC_Os11g41560, LOC_Os11g41590, LOC_Os11g41610, LOC_Os11g41750, LOC_Os11g41820, LOC_Os11g41830, LOC_Os11g41920, LOC_Os11g41960, LOC_Os11g42000, LOC_Os11g42040, LOC_Os11g42050, LOC_Os11g42120, LOC_Os11g42130, LOC_Os11g42240, LOC_Os11g42270, LOC_Os11g42280, LOC_Os11g42300, LOC_Os11g42310, LOC_Os11g42330, LOC_Os11g42350, LOC_Os11g42400,
LOC_Os11g42410, LOC_Os11g42450, LOC_Os11g42480, LOC_Os11g42490, LOC_Os11g42690, LOC_Os11g42740, LOC_Os11g42760, LOC_Os11g42850, LOC_Os11g42989, LOC_Os11g43049, LOC_Os11g43070, LOC_Os11g43130, LOC_Os11g43170, LOC_Os11g43220, LOC_Os11g43240, LOC_Os11g43310, LOC_Os11g43340, LOC_Os11g43370, LOC_Os11g43430, LOC_Os11g43450, LOC_Os11g43530, LOC_Os11g43540, LOC_Os11g43550, LOC_Os11g43580, LOC_Os11g43610,
LOC_Os11g43620, LOC_Os11g43640, LOC_Os11g43650, LOC_Os11g43720, LOC_Os11g43760, LOC_Os11g43770, LOC_Os11g43820, LOC_Os11g43920, LOC_Os11g44000, LOC_Os11g44030, LOC_Os11g44050, LOC_Os11g44084, LOC_Os11g44150, LOC_Os11g44200, LOC_Os11g44230, LOC_Os11g44260, LOC_Os11g44290, LOC_Os11g44350, LOC_Os11g44390, LOC_Os11g44430, LOC_Os11g44440, LOC_Os11g44500, LOC_Os11g44520, LOC_Os11g44530, LOC_Os11g44550,
LOC_Os11g44560, LOC_Os11g44700, LOC_Os11g44790, LOC_Os11g44880, LOC_Os11g44980, LOC_Os11g45030, LOC_Os11g45120, LOC_Os11g45140, LOC_Os11g45150, LOC_Os11g45170, LOC_Os11g45200, LOC_Os11g45250, LOC_Os11g45270, LOC_Os11g45290, LOC_Os11g45380, LOC_Os11g45410, LOC_Os11g45420, LOC_Os11g45500, LOC_Os11g45550, LOC_Os11g45560, LOC_Os11g45570, LOC_Os11g45580, LOC_Os11g45590, LOC_Os11g45680, LOC_Os11g45720,
LOC_Os11g46010, LOC_Os11g46090, LOC_Os11g46150, LOC_Os11g46180, LOC_Os11g46280, LOC_Os11g46300, LOC_Os11g46850, LOC_Os11g46880, LOC_Os11g46900, LOC_Os11g46930, LOC_Os11g46990, LOC_Os11g47060, LOC_Os11g47080, LOC_Os11g47200, LOC_Os11g47250, LOC_Os11g47260, LOC_Os11g47330, LOC_Os11g47370, LOC_Os11g47410, LOC_Os11g47430, LOC_Os11g47436, LOC_Os11g47442, LOC_Os11g47443, LOC_Os11g47480, LOC_Os11g47494,
LOC_Os11g47500, LOC_Os11g47660, LOC_Os11g47760, LOC_Os11g47800, LOC_Os11g47830, LOC_Os11g47850, LOC_Os11g47860, LOC_Os11g47870, LOC_Os11g47950, LOC_Os11g47960, LOC_Os11g48010, LOC_Os11g48064, LOC_Os12g01010, LOC_Os12g01020, LOC_Os12g01040, LOC_Os12g01090, LOC_Os12g01100, LOC_Os12g01110, LOC_Os12g01150, LOC_Os12g01160, LOC_Os12g01220, LOC_Os12g01230, LOC_Os12g01240, LOC_Os12g01290, LOC_Os12g01350,
LOC_Os12g01380, LOC_Os12g01420, LOC_Os12g01430, LOC_Os12g01510, LOC_Os12g01540, LOC_Os12g01570, LOC_Os12g01574, LOC_Os12g01580, LOC_Os12g01600, LOC_Os12g01610, LOC_Os12g01640, LOC_Os12g01690, LOC_Os12g01700, LOC_Os12g01710, LOC_Os12g01750, LOC_Os12g01810, LOC_Os12g01820, LOC_Os12g01830, LOC_Os12g01870, LOC_Os12g01880, LOC_Os12g01910, LOC_Os12g01916, LOC_Os12g01922, LOC_Os12g01940, LOC_Os12g01950,
LOC_Os12g01960, LOC_Os12g01970, LOC_Os12g02000, LOC_Os12g02050, LOC_Os12g02070, LOC_Os12g02090, LOC_Os12g02160, LOC_Os12g02180, LOC_Os12g02380, LOC_Os12g02430, LOC_Os12g02520, LOC_Os12g02560, LOC_Os12g02660, LOC_Os12g02680, LOC_Os12g02700, LOC_Os12g02710, LOC_Os12g02750, LOC_Os12g02770, LOC_Os12g02780, LOC_Os12g02790, LOC_Os12g02880, LOC_Os12g02930, LOC_Os12g02940, LOC_Os12g02950, LOC_Os12g03010,
LOC_Os12g03090, LOC_Os12g03094, LOC_Os12g03130, LOC_Os12g03190, LOC_Os12g03270, LOC_Os12g03304, LOC_Os12g03490, LOC_Os12g03540, LOC_Os12g03580, LOC_Os12g03610, LOC_Os12g03650, LOC_Os12g03670, LOC_Os12g03700, LOC_Os12g03710, LOC_Os12g03720, LOC_Os12g03750, LOC_Os12g03760, LOC_Os12g03780, LOC_Os12g03790, LOC_Os12g03870, LOC_Os12g03920, LOC_Os12g03990, LOC_Os12g04000, LOC_Os12g04010, LOC_Os12g04080,
LOC_Os12g04130, LOC_Os12g04160, LOC_Os12g04380, LOC_Os12g04400, LOC_Os12g04424, LOC_Os12g04470, LOC_Os12g04490, LOC_Os12g04520, LOC_Os12g04530, LOC_Os12g04540, LOC_Os12g04550, LOC_Os12g04570, LOC_Os12g04630, LOC_Os12g04710, LOC_Os12g04740, LOC_Os12g04800, LOC_Os12g04850, LOC_Os12g04860, LOC_Os12g04880, LOC_Os12g04980, LOC_Os12g05030, LOC_Os12g05070, LOC_Os12g05170, LOC_Os12g05180, LOC_Os12g05190,
LOC_Os12g05210, LOC_Os12g05220, LOC_Os12g05230, LOC_Os12g05250, LOC_Os12g05270, LOC_Os12g05280, LOC_Os12g05290, LOC_Os12g05334, LOC_Os12g05340, LOC_Os12g05370, LOC_Os12g05394, LOC_Os12g05430, LOC_Os12g05470, LOC_Os12g05580, LOC_Os12g05620, LOC_Os12g05640, LOC_Os12g05660, LOC_Os12g05715, LOC_Os12g05750, LOC_Os12g05760, LOC_Os12g05770, LOC_Os12g05810, LOC_Os12g05890, LOC_Os12g05960, LOC_Os12g05980,
LOC_Os12g06030, LOC_Os12g06060, LOC_Os12g06090, LOC_Os12g06100, LOC_Os12g06120, LOC_Os12g06130, LOC_Os12g06190, LOC_Os12g06210, LOC_Os12g06220, LOC_Os12g06270, LOC_Os12g06290, LOC_Os12g06300, LOC_Os12g06380, LOC_Os12g06420, LOC_Os12g06510, LOC_Os12g06550, LOC_Os12g06560, LOC_Os12g06570, LOC_Os12g06650, LOC_Os12g06670, LOC_Os12g06710, LOC_Os12g06780, LOC_Os12g06790, LOC_Os12g06800, LOC_Os12g06870,
LOC_Os12g06910, LOC_Os12g06930, LOC_Os12g06940, LOC_Os12g06980, LOC_Os12g06990, LOC_Os12g07010, LOC_Os12g07020, LOC_Os12g07050, LOC_Os12g07060, LOC_Os12g07110, LOC_Os12g07120, LOC_Os12g07140, LOC_Os12g07190, LOC_Os12g07240, LOC_Os12g07310, LOC_Os12g07340, LOC_Os12g07350, LOC_Os12g07380, LOC_Os12g07400, LOC_Os12g07420, LOC_Os12g07430, LOC_Os12g07450, LOC_Os12g07480, LOC_Os12g07490, LOC_Os12g07530,
LOC_Os12g07590, LOC_Os12g07620, LOC_Os12g07650, LOC_Os12g07680, LOC_Os12g07690, LOC_Os12g07720, LOC_Os12g07730, LOC_Os12g07740, LOC_Os12g07750, LOC_Os12g07780, LOC_Os12g07790, LOC_Os12g07800, LOC_Os12g07810, LOC_Os12g07820, LOC_Os12g07850, LOC_Os12g07860, LOC_Os12g07870, LOC_Os12g07874, LOC_Os12g07940, LOC_Os12g07960, LOC_Os12g07980, LOC_Os12g07990, LOC_Os12g08025, LOC_Os12g08030, LOC_Os12g08050,
LOC_Os12g08060, LOC_Os12g08120, LOC_Os12g08140, LOC_Os12g08150, LOC_Os12g08160, LOC_Os12g08210, LOC_Os12g08220, LOC_Os12g08230, LOC_Os12g08270, LOC_Os12g08280, LOC_Os12g08290, LOC_Os12g08390, LOC_Os12g08510, LOC_Os12g08530, LOC_Os12g08600, LOC_Os12g08660, LOC_Os12g08680, LOC_Os12g08720, LOC_Os12g08740, LOC_Os12g08750, LOC_Os12g08810, LOC_Os12g08820, LOC_Os12g08860, LOC_Os12g08900, LOC_Os12g08940,
LOC_Os12g08980, LOC_Os12g08990, LOC_Os12g09010, LOC_Os12g09070, LOC_Os12g09080, LOC_Os12g09120, LOC_Os12g09140, LOC_Os12g09200, LOC_Os12g09230, LOC_Os12g09260, LOC_Os12g09280, LOC_Os12g09290, LOC_Os12g09330, LOC_Os12g09390, LOC_Os12g09470, LOC_Os12g09550, LOC_Os12g09600, LOC_Os12g09610, LOC_Os12g09650, LOC_Os12g09680, LOC_Os12g09710, LOC_Os12g09760, LOC_Os12g09820, LOC_Os12g09840, LOC_Os12g09880,
LOC_Os12g10010, LOC_Os12g10080, LOC_Os12g10100, LOC_Os12g10120, LOC_Os12g10160, LOC_Os12g10180, LOC_Os12g10200, LOC_Os12g10240, LOC_Os12g10290, LOC_Os12g10450, LOC_Os12g10480, LOC_Os12g10500, LOC_Os12g10510, LOC_Os12g10530, LOC_Os12g10550, LOC_Os12g10620, LOC_Os12g10650, LOC_Os12g10700, LOC_Os12g10720, LOC_Os12g10770, LOC_Os12g10810, LOC_Os12g10850, LOC_Os12g10900, LOC_Os12g10920, LOC_Os12g11010,
LOC_Os12g11040, LOC_Os12g11060, LOC_Os12g11070, LOC_Os12g11090, LOC_Os12g11140, LOC_Os12g11220, LOC_Os12g11270, LOC_Os12g11300, LOC_Os12g11360, LOC_Os12g11410, LOC_Os12g11440, LOC_Os12g11520, LOC_Os12g11530, LOC_Os12g11550, LOC_Os12g11560, LOC_Os12g11610, LOC_Os12g11620, LOC_Os12g11650, LOC_Os12g11670, LOC_Os12g11690, LOC_Os12g11710, LOC_Os12g11730, LOC_Os12g11800, LOC_Os12g11950, LOC_Os12g11980,
LOC_Os12g11990, LOC_Os12g12060, LOC_Os12g12080, LOC_Os12g12150, LOC_Os12g12170, LOC_Os12g12300, LOC_Os12g12340, LOC_Os12g12360, LOC_Os12g12400, LOC_Os12g12530, LOC_Os12g12540, LOC_Os12g12590, LOC_Os12g12610, LOC_Os12g12620, LOC_Os12g12630, LOC_Os12g12680, LOC_Os12g12740, LOC_Os12g12750, LOC_Os12g12830, LOC_Os12g12860, LOC_Os12g12920, LOC_Os12g12950, LOC_Os12g13030, LOC_Os12g13100, LOC_Os12g13110,
LOC_Os12g13120, LOC_Os12g13130, LOC_Os12g13140, LOC_Os12g13150, LOC_Os12g13174, LOC_Os12g13180, LOC_Os12g13320, LOC_Os12g13370, LOC_Os12g13450, LOC_Os12g13460, LOC_Os12g13480, LOC_Os12g13560, LOC_Os12g13600, LOC_Os12g13620, LOC_Os12g13680, LOC_Os12g13720, LOC_Os12g13740, LOC_Os12g13750, LOC_Os12g13760, LOC_Os12g13770, LOC_Os12g13780, LOC_Os12g13810, LOC_Os12g13824, LOC_Os12g13850, LOC_Os12g13950,
LOC_Os12g13980, LOC_Os12g14030, LOC_Os12g14070, LOC_Os12g14100, LOC_Os12g14110, LOC_Os12g14120, LOC_Os12g14126, LOC_Os12g14132, LOC_Os12g14140, LOC_Os12g14150, LOC_Os12g14180, LOC_Os12g14224, LOC_Os12g14250, LOC_Os12g14290, LOC_Os12g14360, LOC_Os12g14374, LOC_Os12g14630, LOC_Os12g14720, LOC_Os12g14764, LOC_Os12g14840, LOC_Os12g14860, LOC_Os12g15180, LOC_Os12g15222, LOC_Os12g15250, LOC_Os12g15280,
LOC_Os12g15300, LOC_Os12g15330, LOC_Os12g15400, LOC_Os12g15430, LOC_Os12g15450, LOC_Os12g15460, LOC_Os12g15520, LOC_Os12g15540, LOC_Os12g15550, LOC_Os12g15560, LOC_Os12g15670, LOC_Os12g15820, LOC_Os12g15860, LOC_Os12g15870, LOC_Os12g15880, LOC_Os12g16030, LOC_Os12g16040, LOC_Os12g16130, LOC_Os12g16280, LOC_Os12g16300, LOC_Os12g16310, LOC_Os12g16320, LOC_Os12g16440, LOC_Os12g16450, LOC_Os12g16480,
LOC_Os12g16490, LOC_Os12g16524, LOC_Os12g16550, LOC_Os12g16610, LOC_Os12g16640, LOC_Os12g16650, LOC_Os12g16680, LOC_Os12g16730, LOC_Os12g16760, LOC_Os12g16790, LOC_Os12g16860, LOC_Os12g16910, LOC_Os12g17010, LOC_Os12g17080, LOC_Os12g17120, LOC_Os12g17130, LOC_Os12g17170, LOC_Os12g17220, LOC_Os12g17230, LOC_Os12g17240, LOC_Os12g17290, LOC_Os12g17310, LOC_Os12g17490, LOC_Os12g17550, LOC_Os12g17560,
LOC_Os12g17610, LOC_Os12g17640, LOC_Os12g17750, LOC_Os12g17804, LOC_Os12g17830, LOC_Os12g17840, LOC_Os12g17890, LOC_Os12g18010, LOC_Os12g18030, LOC_Os12g18080, LOC_Os12g18090, LOC_Os12g18100, LOC_Os12g18130, LOC_Os12g18140, LOC_Os12g18160, LOC_Os12g18170, LOC_Os12g18210, LOC_Os12g18250, LOC_Os12g18260, LOC_Os12g18550, LOC_Os12g18630, LOC_Os12g18670, LOC_Os12g18690, LOC_Os12g18729, LOC_Os12g18770,
LOC_Os12g18800, LOC_Os12g19100, LOC_Os12g19110, LOC_Os12g19130, LOC_Os12g19140, LOC_Os12g19170, LOC_Os12g19230, LOC_Os12g19270, LOC_Os12g19570, LOC_Os12g19660, LOC_Os12g19710, LOC_Os12g19830, LOC_Os12g19840, LOC_Os12g19870, LOC_Os12g19920, LOC_Os12g20050, LOC_Os12g20090, LOC_Os12g20144, LOC_Os12g20230, LOC_Os12g20250, LOC_Os12g20260, LOC_Os12g20270, LOC_Os12g20360, LOC_Os12g20380, LOC_Os12g20460,
LOC_Os12g21500, LOC_Os12g21570, LOC_Os12g21610, LOC_Os12g21624, LOC_Os12g21710, LOC_Os12g21734, LOC_Os12g21750, LOC_Os12g21784, LOC_Os12g21798, LOC_Os12g21810, LOC_Os12g21850, LOC_Os12g21860, LOC_Os12g21870, LOC_Os12g21880, LOC_Os12g21900, LOC_Os12g21920, LOC_Os12g21930, LOC_Os12g21940, LOC_Os12g22000, LOC_Os12g22020, LOC_Os12g22270, LOC_Os12g22470, LOC_Os12g22510, LOC_Os12g22600, LOC_Os12g22630,
LOC_Os12g22640, LOC_Os12g22660, LOC_Os12g22750, LOC_Os12g22780, LOC_Os12g22790, LOC_Os12g22850, LOC_Os12g22870, LOC_Os12g22900, LOC_Os12g22970, LOC_Os12g23110, LOC_Os12g23150, LOC_Os12g23160, LOC_Os12g23190, LOC_Os12g23210, LOC_Os12g23240, LOC_Os12g23260, LOC_Os12g23460, LOC_Os12g23500, LOC_Os12g23514, LOC_Os12g23520, LOC_Os12g23550, LOC_Os12g23670, LOC_Os12g23700, LOC_Os12g23720, LOC_Os12g23754,
LOC_Os12g23760, LOC_Os12g23780, LOC_Os12g23840, LOC_Os12g23930, LOC_Os12g23960, LOC_Os12g23990, LOC_Os12g24020, LOC_Os12g24100, LOC_Os12g24150, LOC_Os12g24240, LOC_Os12g24270, LOC_Os12g24310, LOC_Os12g24350, LOC_Os12g24480, LOC_Os12g24500, LOC_Os12g24540, LOC_Os12g24590, LOC_Os12g24620, LOC_Os12g24630, LOC_Os12g24650, LOC_Os12g24659, LOC_Os12g24870, LOC_Os12g24960, LOC_Os12g25050, LOC_Os12g25120,
LOC_Os12g25190, LOC_Os12g25210, LOC_Os12g25240, LOC_Os12g25350, LOC_Os12g25470, LOC_Os12g25530, LOC_Os12g25570, LOC_Os12g25720, LOC_Os12g25760, LOC_Os12g25790, LOC_Os12g25810, LOC_Os12g25860, LOC_Os12g25870, LOC_Os12g25968, LOC_Os12g26040, LOC_Os12g26090, LOC_Os12g26110, LOC_Os12g26240, LOC_Os12g26260, LOC_Os12g26270, LOC_Os12g26300, LOC_Os12g26350, LOC_Os12g26370, LOC_Os12g26420, LOC_Os12g26444,
LOC_Os12g26460, LOC_Os12g26540, LOC_Os12g26570, LOC_Os12g26650, LOC_Os12g26700, LOC_Os12g26760, LOC_Os12g26810, LOC_Os12g26875, LOC_Os12g26950, LOC_Os12g27020, LOC_Os12g27025, LOC_Os12g27050, LOC_Os12g27060, LOC_Os12g27070, LOC_Os12g27080, LOC_Os12g27120, LOC_Os12g27180, LOC_Os12g27280, LOC_Os12g27310, LOC_Os12g27320, LOC_Os12g27460, LOC_Os12g27500, LOC_Os12g27520, LOC_Os12g27530, LOC_Os12g27580,
LOC_Os12g27610, LOC_Os12g27700, LOC_Os12g27750, LOC_Os12g27780, LOC_Os12g27840, LOC_Os12g27870, LOC_Os12g27980, LOC_Os12g28020, LOC_Os12g28200, LOC_Os12g28230, LOC_Os12g28300, LOC_Os12g28360, LOC_Os12g28480, LOC_Os12g28630, LOC_Os12g28640, LOC_Os12g28780, LOC_Os12g28790, LOC_Os12g28820, LOC_Os12g28870, LOC_Os12g28930, LOC_Os12g28960, LOC_Os12g29140, LOC_Os12g29170, LOC_Os12g29200, LOC_Os12g29230,
LOC_Os12g29240, LOC_Os12g29300, LOC_Os12g29350, LOC_Os12g29400, LOC_Os12g29420, LOC_Os12g29430, LOC_Os12g29480, LOC_Os12g29500, LOC_Os12g29550, LOC_Os12g29560, LOC_Os12g29650, LOC_Os12g29660, LOC_Os12g29670, LOC_Os12g29760, LOC_Os12g29790, LOC_Os12g29830, LOC_Os12g29970, LOC_Os12g30000, LOC_Os12g30020, LOC_Os12g30150, LOC_Os12g30190, LOC_Os12g30200, LOC_Os12g30320, LOC_Os12g30340, LOC_Os12g30350,
LOC_Os12g30380, LOC_Os12g30410, LOC_Os12g30430, LOC_Os12g30490, LOC_Os12g30500, LOC_Os12g30540, LOC_Os12g30555, LOC_Os12g30580, LOC_Os12g30610, LOC_Os12g30620, LOC_Os12g30630, LOC_Os12g30700, LOC_Os12g30750, LOC_Os12g30780, LOC_Os12g30940, LOC_Os12g30990, LOC_Os12g31020, LOC_Os12g31080, LOC_Os12g31120, LOC_Os12g31180, LOC_Os12g31210, LOC_Os12g31260, LOC_Os12g31270, LOC_Os12g31290, LOC_Os12g31320,
LOC_Os12g31370, LOC_Os12g31380, LOC_Os12g31420, LOC_Os12g31430, LOC_Os12g31460, LOC_Os12g31470, LOC_Os12g31480, LOC_Os12g31490, LOC_Os12g31550, LOC_Os12g31560, LOC_Os12g31580, LOC_Os12g31640, LOC_Os12g31650, LOC_Os12g31660, LOC_Os12g31670, LOC_Os12g31690, LOC_Os12g31790, LOC_Os12g31800, LOC_Os12g31810, LOC_Os12g31820, LOC_Os12g31830, LOC_Os12g31840, LOC_Os12g31870, LOC_Os12g31880, LOC_Os12g31990,
LOC_Os12g32020, LOC_Os12g32050, LOC_Os12g32060, LOC_Os12g32080, LOC_Os12g32120, LOC_Os12g32170, LOC_Os12g32180, LOC_Os12g32200, LOC_Os12g32210, LOC_Os12g32230, LOC_Os12g32240, LOC_Os12g32250, LOC_Os12g32280, LOC_Os12g32284, LOC_Os12g32300, LOC_Os12g32330, LOC_Os12g32374, LOC_Os12g32380, LOC_Os12g32390, LOC_Os12g32499, LOC_Os12g32520, LOC_Os12g32530, LOC_Os12g32544, LOC_Os12g32610, LOC_Os12g32630,
LOC_Os12g32650, LOC_Os12g32700, LOC_Os12g32730, LOC_Os12g32750, LOC_Os12g32800, LOC_Os12g32820, LOC_Os12g32840, LOC_Os12g32910, LOC_Os12g32930, LOC_Os12g32940, LOC_Os12g32950, LOC_Os12g32960, LOC_Os12g32986, LOC_Os12g33010, LOC_Os12g33030, LOC_Os12g33070, LOC_Os12g33080, LOC_Os12g33180, LOC_Os12g33240, LOC_Os12g33250, LOC_Os12g33289, LOC_Os12g33320, LOC_Os12g33340, LOC_Os12g33415, LOC_Os12g33460,
LOC_Os12g33580, LOC_Os12g33670, LOC_Os12g33780, LOC_Os12g33820, LOC_Os12g33890, LOC_Os12g34170, LOC_Os12g34200, LOC_Os12g34260, LOC_Os12g34270, LOC_Os12g34290, LOC_Os12g34300, LOC_Os12g34330, LOC_Os12g34340, LOC_Os12g34360, LOC_Os12g34380, LOC_Os12g34419, LOC_Os12g34470, LOC_Os12g34500, LOC_Os12g34510, LOC_Os12g34630, LOC_Os12g34750, LOC_Os12g34790, LOC_Os12g34796, LOC_Os12g34802, LOC_Os12g34820,
LOC_Os12g34830, LOC_Os12g34840, LOC_Os12g34850, LOC_Os12g34854, LOC_Os12g34860, LOC_Os12g34874, LOC_Os12g34920, LOC_Os12g34940, LOC_Os12g34980, LOC_Os12g35010, LOC_Os12g35020, LOC_Os12g35030, LOC_Os12g35040, LOC_Os12g35060, LOC_Os12g35120, LOC_Os12g35180, LOC_Os12g35230, LOC_Os12g35260, LOC_Os12g35270, LOC_Os12g35280, LOC_Os12g35310, LOC_Os12g35360, LOC_Os12g35390, LOC_Os12g35470, LOC_Os12g35480,
LOC_Os12g35490, LOC_Os12g35580, LOC_Os12g35640, LOC_Os12g35650, LOC_Os12g35710, LOC_Os12g35750, LOC_Os12g35850, LOC_Os12g35870, LOC_Os12g35890, LOC_Os12g35910, LOC_Os12g35920, LOC_Os12g35970, LOC_Os12g35980, LOC_Os12g35990, LOC_Os12g36000, LOC_Os12g36020, LOC_Os12g36030, LOC_Os12g36130, LOC_Os12g36230, LOC_Os12g36250, LOC_Os12g36260, LOC_Os12g36310, LOC_Os12g36320, LOC_Os12g36360, LOC_Os12g36370,
LOC_Os12g36380, LOC_Os12g36480, LOC_Os12g36520, LOC_Os12g36550, LOC_Os12g36620, LOC_Os12g36640, LOC_Os12g36660, LOC_Os12g36710, LOC_Os12g36740, LOC_Os12g36750, LOC_Os12g36770, LOC_Os12g36780, LOC_Os12g36800, LOC_Os12g36870, LOC_Os12g36930, LOC_Os12g36950, LOC_Os12g36960, LOC_Os12g36980, LOC_Os12g37060, LOC_Os12g37080, LOC_Os12g37090, LOC_Os12g37110, LOC_Os12g37160, LOC_Os12g37230, LOC_Os12g37250,
LOC_Os12g37400, LOC_Os12g37415, LOC_Os12g37450, LOC_Os12g37480, LOC_Os12g37490, LOC_Os12g37519, LOC_Os12g37620, LOC_Os12g37630, LOC_Os12g37640, LOC_Os12g37669, LOC_Os12g37720, LOC_Os12g37730, LOC_Os12g37780, LOC_Os12g37790, LOC_Os12g37830, LOC_Os12g37850, LOC_Os12g37870, LOC_Os12g37890, LOC_Os12g37920, LOC_Os12g37939, LOC_Os12g37960, LOC_Os12g37980, LOC_Os12g38000, LOC_Os12g38040, LOC_Os12g38100,
LOC_Os12g38110, LOC_Os12g38120, LOC_Os12g38130, LOC_Os12g38140, LOC_Os12g38180, LOC_Os12g38230, LOC_Os12g38250, LOC_Os12g38300, LOC_Os12g38310, LOC_Os12g38330, LOC_Os12g38370, LOC_Os12g38400, LOC_Os12g38420, LOC_Os12g38430, LOC_Os12g38460, LOC_Os12g38520, LOC_Os12g38540, LOC_Os12g38550, LOC_Os12g38610, LOC_Os12g38620, LOC_Os12g38630, LOC_Os12g38650, LOC_Os12g38660, LOC_Os12g38670, LOC_Os12g38680,
LOC_Os12g38700, LOC_Os12g38730, LOC_Os12g38820, LOC_Os12g38830, LOC_Os12g38850, LOC_Os12g38860, LOC_Os12g38880, LOC_Os12g38900, LOC_Os12g38980, LOC_Os12g39010, LOC_Os12g39030, LOC_Os12g39070, LOC_Os12g39080, LOC_Os12g39130, LOC_Os12g39150, LOC_Os12g39170, LOC_Os12g39230, LOC_Os12g39250, LOC_Os12g39340, LOC_Os12g39350, LOC_Os12g39370, LOC_Os12g39430, LOC_Os12g39460, LOC_Os12g39520, LOC_Os12g39590,
LOC_Os12g39640, LOC_Os12g39650, LOC_Os12g39670, LOC_Os12g39750, LOC_Os12g39770, LOC_Os12g39830, LOC_Os12g39840, LOC_Os12g39860, LOC_Os12g39870, LOC_Os12g39890, LOC_Os12g39910, LOC_Os12g39960, LOC_Os12g39990, LOC_Os12g40030, LOC_Os12g40115, LOC_Os12g40130, LOC_Os12g40180, LOC_Os12g40260, LOC_Os12g40279, LOC_Os12g40300, LOC_Os12g40380, LOC_Os12g40390, LOC_Os12g40440, LOC_Os12g40460, LOC_Os12g40470,
LOC_Os12g40500, LOC_Os12g40520, LOC_Os12g40530, LOC_Os12g40540, LOC_Os12g40550, LOC_Os12g40560, LOC_Os12g40619, LOC_Os12g40680, LOC_Os12g40710, LOC_Os12g40750, LOC_Os12g40770, LOC_Os12g40780, LOC_Os12g40790, LOC_Os12g40810, LOC_Os12g40830, LOC_Os12g40850, LOC_Os12g40860, LOC_Os12g40880, LOC_Os12g40920, LOC_Os12g40930, LOC_Os12g40950, LOC_Os12g40970, LOC_Os12g41050, LOC_Os12g41060, LOC_Os12g41070,
LOC_Os12g41080, LOC_Os12g41090, LOC_Os12g41150, LOC_Os12g41190, LOC_Os12g41210, LOC_Os12g41240, LOC_Os12g41260, LOC_Os12g41270, LOC_Os12g41300, LOC_Os12g41310, LOC_Os12g41320, LOC_Os12g41340, LOC_Os12g41400, LOC_Os12g41430, LOC_Os12g41460, LOC_Os12g41480, LOC_Os12g41490, LOC_Os12g41540, LOC_Os12g41550, LOC_Os12g41570, LOC_Os12g41610, LOC_Os12g41620, LOC_Os12g41630, LOC_Os12g41640, LOC_Os12g41670,
LOC_Os12g41715, LOC_Os12g41720, LOC_Os12g41740, LOC_Os12g41820, LOC_Os12g41830, LOC_Os12g41850, LOC_Os12g41880, LOC_Os12g41890, LOC_Os12g41900, LOC_Os12g41930, LOC_Os12g41962, LOC_Os12g42010, LOC_Os12g42044, LOC_Os12g42060, LOC_Os12g42070, LOC_Os12g42090, LOC_Os12g42120, LOC_Os12g42140, LOC_Os12g42150, LOC_Os12g42170, LOC_Os12g42180, LOC_Os12g42210, LOC_Os12g42230, LOC_Os12g42260, LOC_Os12g42284,
LOC_Os12g42290, LOC_Os12g42330, LOC_Os12g42340, LOC_Os12g42450, LOC_Os12g42480, LOC_Os12g42530, LOC_Os12g42540, LOC_Os12g42560, LOC_Os12g42600, LOC_Os12g42610, LOC_Os12g42620, LOC_Os12g42640, LOC_Os12g42650, LOC_Os12g42660, LOC_Os12g42670, LOC_Os12g42720, LOC_Os12g42739, LOC_Os12g42780, LOC_Os12g42790, LOC_Os12g42820, LOC_Os12g42830, LOC_Os12g42840, LOC_Os12g42870, LOC_Os12g42910, LOC_Os12g42930,
LOC_Os12g42950, LOC_Os12g43060, LOC_Os12g43100, LOC_Os12g43120, LOC_Os12g43140, LOC_Os12g43200, LOC_Os12g43220, LOC_Os12g43400, LOC_Os12g43450, LOC_Os12g43480, LOC_Os12g43500, LOC_Os12g43570, LOC_Os12g43580, LOC_Os12g43590, LOC_Os12g43610, LOC_Os12g43620, LOC_Os12g43680, LOC_Os12g43730, LOC_Os12g43770, LOC_Os12g43820, LOC_Os12g43830, LOC_Os12g43860, LOC_Os12g43890, LOC_Os12g43900, LOC_Os12g44010,
LOC_Os12g44120, LOC_Os12g44160, LOC_Os12g44190, LOC_Os12g44280, LOC_Os12g44320, MAGO2, NAL1, NAP1;1, OsSPO11B, P58B, P5CS1, PHR2, PHT4;2, PP2C68, RPL7A-1, SNAT1, SNL6, SPO11-3, WRKY51, wsl3, wsl6, wsl8
